Organism: Aliikangiella marina. Proteins placed by automatic annotation (unreviewed entries).

Member: dTDP-4-dehydrorhamnose 3,5-epimerase (EC 5.1.3.13). Genes: rfbC (FLL45_06355, A0A545TBK5)
  dTDP-4-dehydro-6-deoxy-alpha-D-glucose = dTDP-4-dehydro-beta-L-rhamnose [RHEA:16969]
Member: dTDP-4-dehydrorhamnose reductase (EC 1.1.1.133). Genes: rfbD (FLL45_06360, A0A545TBI3)
  dTDP-beta-L-rhamnose + NADP(+) = dTDP-4-dehydro-beta-L-rhamnose + NADPH + H(+) [RHEA:21796]

Pathway: dTDP-L-rhamnose biosynthesis (carbohydrate biosynthesis) in Aliikangiella marina.
